Gut microbiome atlas model msp_1846: Nicotinate and nicotinamide metabolism
Organism: unclassified Faecalibacterium (metagenomic species pangenome msp_1846)
11 reactions.
The model file names no subsystems; reactions are grouped by the subsystem or pathway that their identifiers have in BiGG, VMH, KEGG or MetaCyc, so a group may be only a fragment of its pathway.

- H2O + NAD => AMP + Nicotinamide ribonucleotide in the cytosol. NAD+ phosphohydrolase (EC 3.6.1.22, 3.6.1.9), no gene assigned.
- H2O + Nicotinamide ribonucleotide => NH3 + Nicotinate ribonucleotide in the cytosol. Nicotinamide-D-ribonucleotide amidohydrolase (EC 3.5.1.42), no gene assigned.
- PPi + Nicotinate ribonucleotide <=> H+ + PRPP + Niacin in the cytosol. Nicotinate D-ribonucleotide:pyrophosphate phosphoribosyltransferase (EC 2.4.2.11), no gene assigned.
- Phosphate + Nicotinate D-ribonucleoside <=> Niacin + Ribose 1-phosphate in the cytosol. Nicotinate D-ribonucleoside:orthophosphate ribosyltransferase (EC 2.4.2.1), no gene assigned.
- Phosphate + N-Ribosylnicotinamide <=> Nicotinamide + Ribose 1-phosphate in the cytosol. N-Ribosylnicotinamide:orthophosphate ribosyltransferase (EC 2.4.2.1), no gene assigned.
- ATP + Nicotinate ribonucleotide <=> PPi + Deamido-NAD in the cytosol. ATP:nicotinamide-nucleotide adenylyltransferase (EC 2.7.7.1, 2.7.7.18), no gene assigned.
- H2O + ATP + L-Glutamine + Deamido-NAD => NAD + PPi + AMP + L-Glutamate in the cytosol. Deamido-NAD+:L-glutamine amido-ligase (AMP-forming) (EC 6.3.5.1), no gene assigned.
- H2O + Deamido-NAD => AMP + Nicotinate ribonucleotide in the cytosol. Deamino-NAD+ nucleotidohydrolase (EC 3.6.1.9, 3.6.1.22), no gene assigned.
- H2O + Nicotinate ribonucleotide => Phosphate + H+ + Nicotinate D-ribonucleoside in the cytosol. Nicotinate D-ribonucleotide phosphohydrolase (EC 3.1.3.5), no gene assigned.
- H2O + Nicotinamide ribonucleotide => Phosphate + H+ + N-Ribosylnicotinamide in the cytosol. Nicotinamide ribonucleotide phosphohydrolase (EC 3.1.3.5), no gene assigned.
- ATP + NAD => NADP + ADP in the cytosol. ATP:NAD+ 2'-phosphotransferase (EC 2.7.1.23), no gene assigned.